Organism: Shimazuella alba. Proteins placed by automatic annotation (unreviewed entries).

Sub-pathway: sirohydrochlorin from precorrin-2
Step 1 of 1: precorrin-2 dehydrogenase (EC 1.3.1.76). Genes: GSM42_19585 (A0A6I4W1R2)
  precorrin-2 + NAD(+) = sirohydrochlorin + NADH + 2 H(+) [RHEA:15613]

Pathway: siroheme biosynthesis (porphyrin-containing compound metabolism) in Shimazuella alba.
